# Biotin metabolism - Salmonella enterica subsp. enterica serovar Enteritidis EC20090193
KEGG pathway seno00780
Organism: Salmonella enterica subsp. enterica serovar Enteritidis EC20090193 (Prokaryotes > Bacteria > Enterobacteria > Salmonella)
The steps and any description are KEGG's general ones. This genome's genes are matched to them by orthology.
Class: Metabolism > Metabolism of cofactors and vitamins

Biotin (vitamin H or vitamin B7) is the essential cofactor of biotin-dependent carboxylases, such as pyruvate carboxylase and acetyl-CoA carboxylase. Mammals cannot synthesize biotin, while in bacteria, fungi, and plants it is synthesized from pimelate thioester through different pathways. In E. coli and many organisms, pimelate thioester is derived from malonyl-ACP. The pathway starts with the methylation to malonyl-ACP methyl ester, followed by the fatty acid chain elongation cycle to form pimeloyl-ACP methyl ester, which is then demethylated to form pimeloyl-ACP. Pimeloyl-ACP is converted to biotin through the final four steps in the biotin bicyclic ring assembly, which are conserved among biotin-producing organisms. In B. subtilis, biotin is derived from pimeloyl-ACP formed by oxidative cleavage of long-chain acyl-ACPs. Some bacteria synthesize biotin from pimeloyl-CoA derived from pimelate. Biotin is covalently attached to biotin-dependent carboxylase by biotin protein ligase, also known as holocarboxylase synthase in mammals, to form an active holocarboxylase. After degradation of the biotinylated carboxylase into biocytin, it is further degraded by biotinidase to release free biotin, which is recycled in holocarboxylase synthesis. Biotin is catabolized by beta-oxidation of the valeric acid side chain or oxidation of sulfur in the heterocyclic ring.

[Pimeloyl-ACP biosynthesis, BioC-BioH pathway, malonyl-ACP => pimeloyl-ACP (module M00572, complete in this genome)]
(1) Malonyl-[acyl-carrier protein] => Malonyl-[acp] methyl ester. S-Adenosyl-L-methionine + Malonyl-[acyl-carrier protein] <=> S-Adenosyl-L-homocysteine + Malonyl-[acp] methyl ester (R09543, EC 2.1.1.197). Catalysed by malonyl-CoA O-methyltransferase: AU37_03840.
(2) Malonyl-[acp] methyl ester => 3-Ketoglutaryl-[acp] methyl ester. Malonyl-[acp] methyl ester + Malonyl-[acyl-carrier protein] <=> 3-Ketoglutaryl-[acp] methyl ester + CO2 + Acyl-carrier protein (R10115, EC 2.3.1.179, 2.3.1.41). Catalysed by 3-oxoacyl-[acyl-carrier-protein] synthase I: AU37_11955; 3-oxoacyl-[acyl-carrier-protein] synthase II: AU37_09590.
(3) 3-Ketoglutaryl-[acp] methyl ester => 3-Hydroxyglutaryl-[acp] methyl ester. 3-Ketoglutaryl-[acp] methyl ester + NADPH + H+ <=> 3-Hydroxyglutaryl-[acp] methyl ester + NADP+ (R10116, EC 1.1.1.100). Catalysed by 3-oxoacyl-[acyl-carrier protein] reductase: fabG (AU37_09600).
(4) 3-Hydroxyglutaryl-[acp] methyl ester => Enoylglutaryl-[acp] methyl ester. 3-Hydroxyglutaryl-[acp] methyl ester <=> Enoylglutaryl-[acp] methyl ester + H2O (R10117, EC 4.2.1.59). Catalysed by 3-hydroxyacyl-[acyl-carrier-protein] dehydratase: AU37_01160.
(5) Enoylglutaryl-[acp] methyl ester => Glutaryl-[acp] methyl ester. Enoylglutaryl-[acp] methyl ester + NADPH + H+ <=> Glutaryl-[acp] methyl ester + NADP+ (R10118, EC 1.3.1.10). Catalysed by enoyl-[acyl-carrier protein] reductase I: AU37_06865.
(6) Glutaryl-[acp] methyl ester => 3-Ketopimeloyl-[acp] methyl ester. Glutaryl-[acp] methyl ester + Malonyl-[acyl-carrier protein] <=> 3-Ketopimeloyl-[acp] methyl ester + CO2 + Acyl-carrier protein (R10119, EC 2.3.1.179, 2.3.1.41). Catalysed by 3-oxoacyl-[acyl-carrier-protein] synthase I: AU37_11955; 3-oxoacyl-[acyl-carrier-protein] synthase II: AU37_09590.
(7) 3-Ketopimeloyl-[acp] methyl ester => 3-Hydroxypimeloyl-[acp] methyl ester. 3-Ketopimeloyl-[acp] methyl ester + NADPH + H+ <=> 3-Hydroxypimeloyl-[acp] methyl ester + NADP+ (R10120, EC 1.1.1.100). Catalysed by 3-oxoacyl-[acyl-carrier protein] reductase: fabG.
(8) 3-Hydroxypimeloyl-[acp] methyl ester => Enoylpimeloyl-[acp] methyl ester. 3-Hydroxypimeloyl-[acp] methyl ester <=> Enoylpimeloyl-[acp] methyl ester + H2O (R10121, EC 4.2.1.59). Catalysed by 3-hydroxyacyl-[acyl-carrier-protein] dehydratase: AU37_01160.
(9) Enoylpimeloyl-[acp] methyl ester => Pimeloyl-[acyl-carrier protein] methyl ester. Enoylpimeloyl-[acp] methyl ester + NADPH + H+ <=> Pimeloyl-[acyl-carrier protein] methyl ester + NADP+ (R10122, EC 1.3.1.10). Catalysed by enoyl-[acyl-carrier protein] reductase I: AU37_06865.
(10) Pimeloyl-[acyl-carrier protein] methyl ester => Pimeloyl-[acyl-carrier protein]. Pimeloyl-[acyl-carrier protein] methyl ester + H2O <=> Pimeloyl-[acyl-carrier protein] + Methanol (R09725, EC 3.1.1.85). Catalysed by pimeloyl-[acyl-carrier protein] methyl ester esterase: AU37_17205.

[Biotin biosynthesis, pimeloyl-ACP/CoA => biotin (module M00123, complete in this genome)]
(1) Pimeloyl-[acyl-carrier protein] => 8-Amino-7-oxononanoate. Pimeloyl-[acyl-carrier protein] + L-Alanine <=> 8-Amino-7-oxononanoate + Acyl-carrier protein + CO2 (R10124, EC 2.3.1.47). Catalysed by 8-amino-7-oxononanoate synthase: AU37_03835.
(2) New starting compound: Pimeloyl-CoA => 8-Amino-7-oxononanoate. Pimeloyl-CoA + L-Alanine <=> 8-Amino-7-oxononanoate + CoA + CO2 (R03210, EC 2.3.1.47). Catalysed by 8-amino-7-oxononanoate synthase: AU37_03835.
(3) 8-Amino-7-oxononanoate => 7,8-Diaminononanoate. S-Adenosyl-L-methionine + 8-Amino-7-oxononanoate <=> S-Adenosyl-4-methylthio-2-oxobutanoate + 7,8-Diaminononanoate (R03231, EC 2.6.1.62). Catalysed by adenosylmethionine---8-amino-7-oxononanoate aminotransferase: AU37_03825.
(4) 7,8-Diaminononanoate => Dethiobiotin. ATP + 7,8-Diaminononanoate + CO2 <=> ADP + Orthophosphate + Dethiobiotin (R03182, EC 6.3.3.3). Catalysed by dethiobiotin synthetase: bioD (AU37_03845), AU37_08065.
(5) Dethiobiotin => Biotin. Dethiobiotin + Sulfur donor + 2 S-Adenosyl-L-methionine + 2 e- + 2 H+ <=> Biotin + 2 L-Methionine + 2 5'-Deoxyadenosine (R01078, EC 2.8.1.6). Catalysed by biotin synthase: AU37_03830.

[Further reactions]
- 8-Amino-7-(carboxyamino)nonanoate => Dethiobiotin. 8-Amino-7-(carboxyamino)nonanoate + ATP <=> Dethiobiotin + ADP + Orthophosphate (R12934, EC 6.3.3.3). Catalysed by dethiobiotin synthetase: bioD, AU37_08065.
- Biotin => Biotinyl-5'-AMP. ATP + Biotin <=> Diphosphate + Biotinyl-5'-AMP (R01074, EC 6.3.4.15). Catalysed by BirA family transcriptional regulator, biotin operon repressor / biotin---[acetyl-CoA-carboxylase] ligase: AU37_20335.
- Biotinyl-5'-AMP => Holo-[carboxylase]. Biotinyl-5'-AMP + Apo-[carboxylase] <=> AMP + Holo-[carboxylase] (R05145, EC 6.3.4.15). Catalysed by BirA family transcriptional regulator, biotin operon repressor / biotin---[acetyl-CoA-carboxylase] ligase: AU37_20335.
- Biotin sulfoxide => Biotin. Biotin sulfoxide + NADPH + H+ <=> Biotin + NADP+ + H2O (R10127, EC 1.-.-.-). Catalysed by biotin/methionine sulfoxide reductase: AU37_17895.

[Compounds on the reference map, across all species]
L-Lysine; Urea; Biotin; 7,8-Diaminononanoate; Pimeloyl-CoA; 8-Amino-7-oxononanoate; Malonyl-[acyl-carrier protein]; Biotinyl-CoA; Dethiobiotin; Pimelate; Biocytin; Biotinyl-5'-AMP; Holo-[carboxylase]; Malonyl-[acp] methyl ester; Pimeloyl-[acyl-carrier protein]; Pimeloyl-[acyl-carrier protein] methyl ester; 3-Ketoglutaryl-[acp] methyl ester; 3-Hydroxyglutaryl-[acp] methyl ester; Enoylglutaryl-[acp] methyl ester; Glutaryl-[acp] methyl ester; 3-Ketopimeloyl-[acp] methyl ester; 3-Hydroxypimeloyl-[acp] methyl ester; Enoylpimeloyl-[acp] methyl ester; Bisnorbiotin; Tetranorbiotin; Biotin sulfoxide; Biotin sulfone; Long-chain acyl-[acyl-carrier protein]; 8-Amino-7-(carboxyamino)nonanoate

[Modules complete in this genome]
- Biotin biosynthesis, pimeloyl-ACP/CoA => biotin (M00123)
- Pimeloyl-ACP biosynthesis, BioC-BioH pathway, malonyl-ACP => pimeloyl-ACP (M00572)

[Related pathways]
- Fatty acid biosynthesis; Lysine degradation
